Organism: Mesorhizobium tianshanense. Proteins placed by automatic annotation (unreviewed entries).

Member: phosphogluconate dehydratase (EC 4.2.1.12). Genes: edd (IQ26_02783, A0A562NWP8)
  6-phospho-D-gluconate = 2-dehydro-3-deoxy-6-phospho-D-gluconate + H2O [RHEA:17277]

Pathway: Entner-Doudoroff pathway (carbohydrate metabolism) in Mesorhizobium tianshanense.
